FAD biosynthesis in Thermomonas fusca

Class: Cofactor biosynthesis. Proteins placed by automatic annotation (unreviewed entries).

Sub-pathway: FAD from FMN
Step 1 of 1: FAD synthase (EC 2.7.7.2); riboflavin kinase (EC 2.7.1.26). Genes: E5S66_08130 (A0A5R9PEP3)
  FMN + ATP + H(+) = FAD + diphosphate [RHEA:17237]
  riboflavin + ATP = FMN + ADP + H(+) [RHEA:14357]
